UMP biosynthesis via salvage pathway in Melittangium boletus DSM 14713

Class: Pyrimidine metabolism. Proteins placed by automatic annotation (unreviewed entries).

Sub-pathway: UMP from uracil
Step 1 of 1: uracil phosphoribosyltransferase (EC 2.4.2.9). Genes: upp (MEBOL_003927, A0A250IHQ8)
  UMP + diphosphate = 5-phospho-alpha-D-ribose 1-diphosphate + uracil [RHEA:13017]

Sub-pathway: UMP from uridine
Step 1 of 1: uridine/cytidine kinase (EC 2.7.1.48). Genes: udk (MEBOL_006300, A0A250INP5)
  cytidine + ATP = CMP + ADP + H(+) [RHEA:24674]
  uridine + ATP = UMP + ADP + H(+) [RHEA:16825]
